Proteasomal Pup-dependent pathway in Pseudofrankia inefficax

Class: Protein degradation. Proteins placed by automatic annotation (unreviewed entries).

Other members. Genes: pafA (FraEuI1c_3746, E3J2U2), prcA (FraEuI1c_3749, E3J2U5), prcB (FraEuI1c_3750, E3J2U6), pup (FraEuI1c_3752, E3J2U8)
